Organism: Legionella shakespearei DSM 23087. Proteins placed by automatic annotation (unreviewed entries).

Sub-pathway: (S)-dihydroorotate from bicarbonate
Step 1 of 3: carbamoyl-phosphate synthase (glutamine-hydrolyzing) (EC 6.3.5.5); glutaminase (EC 3.5.1.2). Genes: carA (Lsha_0090, A0A0W0ZBD7)
  hydrogencarbonate + L-glutamine + 2 ATP + H2O = carbamoyl phosphate + L-glutamate + 2 ADP + phosphate + 2 H(+) [RHEA:18633]
  L-glutamine + H2O = L-glutamate + NH4(+) [RHEA:15889]
Step 1 of 3: carbamoyl-phosphate synthase (glutamine-hydrolyzing) (EC 6.3.5.5); carbamoyl-phosphate synthase (ammonia) (EC 6.3.4.16). Genes: carB (Lsha_0442, A0A0W0Z7H6)
  hydrogencarbonate + L-glutamine + 2 ATP + H2O = carbamoyl phosphate + L-glutamate + 2 ADP + phosphate + 2 H(+) [RHEA:18633]
  hydrogencarbonate + NH4(+) + 2 ATP = carbamoyl phosphate + 2 ADP + phosphate + 2 H(+) [RHEA:18029]
Step 2 of 3: aspartate carbamoyltransferase (EC 2.1.3.2). Genes: pyrB (Lsha_2885, A0A0W0YIV6)
  carbamoyl phosphate + L-aspartate = N-carbamoyl-L-aspartate + phosphate + H(+) [RHEA:20013]
Step 3 of 3: dihydroorotase (EC 3.5.2.3). Genes: pyrC (Lsha_0643, A0A0W0Z512)
  (S)-dihydroorotate + H2O = N-carbamoyl-L-aspartate + H(+) [RHEA:24296]

Sub-pathway: orotate from (S)-dihydroorotate (quinone route)
Step 1 of 1: dihydroorotate dehydrogenase (quinone) (EC 1.3.5.2). Genes: pyrD (Lsha_0397, A0A0W0Z7F6)
  (S)-dihydroorotate + a quinone = orotate + a quinol [RHEA:30187]

Sub-pathway: UMP from orotate
Step 1 of 2: orotate phosphoribosyltransferase (EC 2.4.2.10). Genes: pyrE (Lsha_1655, A0A0W0YSM4)
  orotidine 5'-phosphate + diphosphate = orotate + 5-phospho-alpha-D-ribose 1-diphosphate [RHEA:10380]
Step 2 of 2: orotidine-5'-phosphate decarboxylase (EC 4.1.1.23). Genes: pyrF (Lsha_1611, A0A0W0YVD4)
  orotidine 5'-phosphate + H(+) = UMP + CO2 [RHEA:11596]

Pathway: UMP biosynthesis via de novo pathway (pyrimidine metabolism) in Legionella shakespearei DSM 23087.
